Thymidylate biosynthesis in Candidatus Saccharimonas aalborgensis

Genome GCF_000392435.1 (Other_Bacteria); 4 of 7 orthologous groups present.

- Dcd, dCTP deaminase (COG0717; EC 3.5.4.13): L336_RS04840 (WP_015642094.1, 239 aa)
  dCTP + H2O + H(+) = dUTP + NH4(+)
- Dut, dUTP pyrophosphatase (dUTPase) (COG0756; EC 3.6.1.23): L336_RS03050 (WP_015641752.1, 147 aa)
  dUTP + H2O = dUMP + diphosphate + H(+)
- ThyA, Thymidylate synthase (COG0207; EC 2.1.1.45): L336_RS04865 (WP_015642099.1, 324 aa)
  dUMP + (6R)-5,10-methylene-5,6,7,8-tetrahydrofolate = 7,8-dihydrofolate + dTMP
- Tmk, Thymidylate kinase (COG0125; EC 2.7.4.9): L336_RS04835 (WP_015642093.1, 214 aa)
  dTMP + ATP = dTDP + ADP
Not found in this genome: NrdD (COG1328), Dut2 (COG4508), ThyX (COG1351)
